Isoleucine, leucine, valine biosynthesis in Desulfoluna limicola ASN36

Genome GCF_021654575.1 (Thermodesulfobacteriota); 9 of 11 orthologous groups present.

- IlvB, Acetolactate synthase large subunit (COG0028; EC 2.2.1.6): L6434_RS07230 (WP_236892189.1, 514 aa), L6434_RS08880 (WP_236892544.1, 556 aa), L6434_RS09965 (WP_236892751.1, 565 aa), L6434_RS11425 (WP_236893028.1, 554 aa)
  2 pyruvate + H(+) = (2S)-2-acetolactate + CO2
- IlvH, Acetolactate synthase small subunit (COG0440; EC 2.2.1.6): L6434_RS08875 (WP_236892543.1, 91 aa), L6434_RS09970 (WP_236892752.1, 161 aa)
  2 pyruvate + H(+) = (2S)-2-acetolactate + CO2
- IlvC, Ketol-acid reductoisomerase (COG0059; EC 1.1.1.86): L6434_RS09985 (WP_236892755.1, 488 aa)
  (1) (2R)-2,3-dihydroxy-3-methylbutanoate + NADP(+) = (2S)-2-acetolactate + NADPH + H(+). (2) (2R,3R)-2,3-dihydroxy-3-methylpentanoate + NADP(+) = (S)-2-ethyl-2-hydroxy-3-oxobutanoate + NADPH + H(+)
- IlvD, Dihydroxyacid dehydratase (COG0129; EC 4.2.1.9): L6434_RS09960 (WP_236892750.1, 555 aa)
  (2R)-2,3-dihydroxy-3-methylbutanoate = 3-methyl-2-oxobutanoate + H2O
- LeuA, Isopropylmalate synthase (COG0119; EC 2.3.3.13): L6434_RS07885 (WP_236892343.1, 377 aa), L6434_RS09975 (WP_236892753.1, 526 aa), L6434_RS09980 (WP_236892754.1, 512 aa)
  3-methyl-2-oxobutanoate + acetyl-CoA + H2O = (2S)-2-isopropylmalate + CoA + H(+)
- LeuC, 3-isopropylmalate dehydratase large subunit (COG0065; EC 4.2.1.33): L6434_RS01970 (WP_236891067.1, 430 aa)
  (2R,3S)-3-isopropylmalate = (2S)-2-isopropylmalate
- LeuD, 3-isopropylmalate dehydratase small subunit (COG0066; EC 4.2.1.33): L6434_RS01975 (WP_236891068.1, 174 aa)
  (2R,3S)-3-isopropylmalate = (2S)-2-isopropylmalate
- IlvE, Branched-chain amino acid aminotransferase (COG0115; EC 2.6.1.42): L6434_RS02465 (WP_236891174.1, 285 aa), L6434_RS04950 (WP_236891654.1, 354 aa), L6434_RS07925 (WP_236892352.1, 279 aa), L6434_RS18960 (WP_236889701.1, 750 aa)
  L-leucine + 2-oxoglutarate = 4-methyl-2-oxopentanoate + L-glutamate
- AspB, Alanine aminotransferase (COG0436; EC 2.6.1.2): L6434_RS06890 (WP_236892113.1, 433 aa), L6434_RS07300 (WP_236892205.1, 411 aa), L6434_RS11105 (WP_236892964.1, 425 aa), L6434_RS13825 (WP_236888658.1, 397 aa), L6434_RS13890 (WP_236888676.1, 380 aa), L6434_RS17530 (WP_236889411.1, 395 aa), L6434_RS21230 (WP_236890116.1, 407 aa), L6434_RS23580 (WP_236890575.1, 436 aa)
  L-alanine + 2-oxoglutarate = pyruvate + L-glutamate
Not found in this genome: IlvA (COG1171), TyrB (COG1448)
